Pentose and glucuronate interconversions - Paenibacillus borealis
KEGG pathway pbd00040
Organism: Paenibacillus borealis (Prokaryotes > Bacteria > Bacilli > Paenibacillus)
Derived from the reference map by orthology, which does not show that the pathway is active here.
Class: Metabolism > Carbohydrate metabolism

Reactions:
Pectin => Pectate. Pectin + n H2O <=> n Methanol + Pectate (R02362, EC 3.1.1.11). Catalysed by pectinesterase: PBOR_10885, PBOR_25080.
Pectate => 4-(4-Deoxy-alpha-D-gluc-4-enuronosyl)-D-galacturonate. Pectate <=> 4-(4-Deoxy-alpha-D-gluc-4-enuronosyl)-D-galacturonate + Pectate (R02361, EC 4.2.2.2). Catalysed by pectate lyase: PBOR_01025; pectate lyase C: PBOR_19040.

Modules complete in this genome:
Glucuronate degradation, glucuronate => pyruvate + glyceraldehyde-3P (M00061)
Galacturonate degradation, bacteria, galacturonate => pyruvate + glyceraldehyde-3P (M00631)
